Lysine degradation - Lacticaseibacillus pabuli
KEGG pathway lpab00310
Organism: Lacticaseibacillus pabuli (Prokaryotes > Bacteria > Bacilli > Lacticaseibacillus)
Derived from the reference map by orthology, which does not show that the pathway is active here.
Only part of this genome's gene assignments is listed here.
Class: Metabolism > Amino acid metabolism

Reactions
Acetoacetyl-CoA => Acetyl-CoA. 2 Acetyl-CoA <=> CoA + Acetoacetyl-CoA (R00238, EC 2.3.1.9). Catalysed by acetyl-CoA C-acetyltransferase: PQ472_04440.
